Organism: Edwardsiella tarda. Proteins placed by automatic annotation (unreviewed entries).

Sub-pathway: xanthine from guanine
Step 1 of 1: guanine deaminase (EC 3.5.4.3). Genes: Q4G4E7
  guanine + H2O + H(+) = xanthine + NH4(+) [RHEA:14665]

Pathway: guanine degradation (purine metabolism) in Edwardsiella tarda.
